Pentose phosphate pathway - Streptomyces formicae
KEGG pathway sfk00030
Organism: Streptomyces formicae (Prokaryotes > Bacteria > Actinomycetota > Streptomyces)
Projected from a reference pathway through KEGG orthologs, so not all of it need apply to this organism.
Class: Metabolism > Carbohydrate metabolism

## Pentose phosphate pathway (Pentose phosphate cycle) (module M00004, complete in this genome)
1) beta-D-Glucose 6-phosphate => D-Glucono-1,5-lactone 6-phosphate. beta-D-Glucose 6-phosphate + NADP+ <=> D-Glucono-1,5-lactone 6-phosphate + NADPH + H+ (R02736, EC 1.1.1.363, 1.1.1.49). Catalysed by glucose-6-phosphate 1-dehydrogenase: KY5_1861. Alternatively: beta-D-Glucose 6-phosphate + NAD+ <=> D-Glucono-1,5-lactone 6-phosphate + NADH + H+ (R10907, EC 1.1.1.363). Catalysed by glucose-6-phosphate 1-dehydrogenase: KY5_1861.
2) D-Glucono-1,5-lactone 6-phosphate => 6-Phospho-D-gluconate. D-Glucono-1,5-lactone 6-phosphate + H2O <=> 6-Phospho-D-gluconate (R02035, EC 3.1.1.31). Catalysed by 6-phosphogluconolactonase: KY5_1863; 6-phosphogluconolactonase: KY5_7795c.
3) 6-Phospho-D-gluconate => D-Ribulose 5-phosphate. 6-Phospho-D-gluconate + NADP+ <=> D-Ribulose 5-phosphate + CO2 + NADPH + H+ (R01528, EC 1.1.1.44). Catalysed by 6-phosphogluconate dehydrogenase: KY5_4064. Alternatively: 6-Phospho-D-gluconate + NAD+ <=> D-Ribulose 5-phosphate + CO2 + NADH + H+ (R10221, EC 1.1.1.343). Catalysed by 6-phosphogluconate dehydrogenase: KY5_4064.
4) D-Ribulose 5-phosphate <=> D-Xylulose 5-phosphate (R01529, EC 5.1.3.1). Catalysed by ribulose-phosphate 3-epimerase: KY5_1246c.
5) From the product of step 3: D-Ribulose 5-phosphate <=> D-Ribose 5-phosphate. D-Ribose 5-phosphate <=> D-Ribulose 5-phosphate (R01056, EC 5.3.1.6). Catalysed by ribose 5-phosphate isomerase B: KY5_2756c.
6) D-Ribose 5-phosphate + D-Xylulose 5-phosphate <=> Sedoheptulose 7-phosphate + D-Glyceraldehyde 3-phosphate. Sedoheptulose 7-phosphate + D-Glyceraldehyde 3-phosphate <=> D-Ribose 5-phosphate + D-Xylulose 5-phosphate (R01641, EC 2.2.1.1). Catalysed by transketolase: KY5_0568, KY5_1859, KY5_6842, KY5_7185c.
7) Sedoheptulose 7-phosphate + D-Glyceraldehyde 3-phosphate <=> D-Erythrose 4-phosphate + D-Fructose 6-phosphate (R08575, EC 2.2.1.2). Catalysed by transaldolase: KY5_1860.
8) D-Erythrose 4-phosphate + D-Xylulose 5-phosphate <=> D-Fructose 6-phosphate + D-Glyceraldehyde 3-phosphate. D-Fructose 6-phosphate + D-Glyceraldehyde 3-phosphate <=> D-Erythrose 4-phosphate + D-Xylulose 5-phosphate (R01067, EC 2.2.1.1). Catalysed by transketolase: KY5_0568, KY5_1859, KY5_6842, KY5_7185c.
9) D-Fructose 6-phosphate <=> alpha-D-Glucose 6-phosphate. alpha-D-Glucose 6-phosphate <=> D-Fructose 6-phosphate (R13199, EC 5.3.1.9). Catalysed by glucose-6-phosphate isomerase: KY5_1866c.
10) alpha-D-Glucose 6-phosphate <=> beta-D-Glucose 6-phosphate (R02739, EC 5.3.1.9). Catalysed by glucose-6-phosphate isomerase: KY5_1866c.

## Formaldehyde assimilation, ribulose monophosphate pathway (module M00345, partly present)
1) D-Ribulose 5-phosphate + Formaldehyde <=> D-arabino-Hex-3-ulose 6-phosphate. Reaction R05338. No gene is listed for this step.
2) D-arabino-Hex-3-ulose 6-phosphate <=> D-Fructose 6-phosphate. Reaction R05339. No gene is listed for this step.
3) D-Fructose 6-phosphate => D-Fructose 1,6-bisphosphate. ATP + D-Fructose 6-phosphate <=> ADP + D-Fructose 1,6-bisphosphate (R00756, EC 2.7.1.11). Catalysed by ATP-dependent phosphofructokinase / diphosphate-dependent phosphofructokinase: KY5_0348, KY5_2102c, KY5_5552.
4) D-Fructose 1,6-bisphosphate <=> D-Glyceraldehyde 3-phosphate. D-Fructose 1,6-bisphosphate <=> Glycerone phosphate + D-Glyceraldehyde 3-phosphate (R01068, EC 4.1.2.13). Catalysed by fructose-bisphosphate aldolase, class II: KY5_0987, KY5_4254.

## Further reactions
- 2-Dehydro-3-deoxy-6-phospho-D-gluconate <=> D-Glyceraldehyde 3-phosphate + Pyruvate (R05605, EC 4.1.2.14). Catalysed by 2-dehydro-3-deoxyphosphogluconate aldolase / (4S)-4-hydroxy-2-oxoglutarate aldolase: KY5_2357, KY5_2434.
- D-Ribose 5-phosphate <=> 5-Phospho-alpha-D-ribose 1-diphosphate. ATP + D-Ribose 5-phosphate <=> AMP + 5-Phospho-alpha-D-ribose 1-diphosphate (R01049, EC 2.7.6.1). Catalysed by ribose-phosphate pyrophosphokinase: KY5_3325.
- 2-Dehydro-3-deoxy-D-gluconate => 2-Dehydro-3-deoxy-6-phospho-D-gluconate. ATP + 2-Dehydro-3-deoxy-D-gluconate <=> ADP + 2-Dehydro-3-deoxy-6-phospho-D-gluconate (R01541, EC 2.7.1.45). Catalysed by 2-dehydro-3-deoxygluconokinase: KY5_2435, KY5_5128.
- D-Xylulose 5-phosphate => D-Glyceraldehyde 3-phosphate. D-Xylulose 5-phosphate + Orthophosphate <=> Acetyl phosphate + D-Glyceraldehyde 3-phosphate + H2O (R01621, EC 4.1.2.9). Catalysed by xylulose-5-phosphate/fructose-6-phosphate phosphoketolase: KY5_7543c.
- D-Fructose 6-phosphate <=> D-Fructose 1,6-bisphosphate. Diphosphate + D-Fructose 6-phosphate <=> Orthophosphate + D-Fructose 1,6-bisphosphate (R00764, EC 2.7.1.90). Catalysed by ATP-dependent phosphofructokinase / diphosphate-dependent phosphofructokinase: KY5_0348, KY5_2102c, KY5_5552.
- D-Fructose 1,6-bisphosphate => D-Fructose 6-phosphate. D-Fructose 1,6-bisphosphate + H2O <=> D-Fructose 6-phosphate + Orthophosphate (R00762, EC 3.1.3.11). Catalysed by fructose-1,6-bisphosphatase II: KY5_5173c.
- alpha-D-Glucose 6-phosphate <=> beta-D-Fructose 6-phosphate (R02740, EC 5.3.1.9). Catalysed by glucose-6-phosphate isomerase: KY5_1866c.
- D-Gluconic acid => 6-Phospho-D-gluconate. ATP + D-Gluconic acid <=> ADP + 6-Phospho-D-gluconate (R01737, EC 2.7.1.12). Catalysed by gluconokinase: KY5_1534.
- D-Glucono-1,5-lactone => D-Gluconic acid. D-Glucono-1,5-lactone + H2O <=> D-Gluconic acid (R01519, EC 3.1.1.17). Catalysed by gluconolactonase: KY5_7883c.
- D-Ribose <=> D-Ribose 5-phosphate. ATP + D-Ribose <=> ADP + D-Ribose 5-phosphate (R01051, EC 2.7.1.15). Catalysed by ribokinase: KY5_2007, KY5_6278c.
- beta-D-Glucose <=> D-Glucono-1,5-lactone. beta-D-Glucose + NAD+ <=> D-Glucono-1,5-lactone + NADH + H+ (R01520, EC 1.1.1.47). Catalysed by glucose 1-dehydrogenase: KY5_4403.
- beta-D-Glucose <=> D-Glucono-1,5-lactone. beta-D-Glucose + NADP+ <=> D-Glucono-1,5-lactone + NADPH + H+ (R01521, EC 1.1.1.47). Catalysed by glucose 1-dehydrogenase: KY5_4403.
- 2-Deoxy-D-ribose 5-phosphate <=> D-Glyceraldehyde 3-phosphate. 2-Deoxy-D-ribose 5-phosphate <=> D-Glyceraldehyde 3-phosphate + Acetaldehyde (R01066, EC 4.1.2.4). Catalysed by deoxyribose-phosphate aldolase: KY5_5046c.
- Deoxyribose <=> 2-Deoxy-D-ribose 5-phosphate. 2-Deoxy-D-ribose 5-phosphate + ADP <=> Deoxyribose + ATP (R02750, EC 2.7.1.15). Catalysed by ribokinase: KY5_2007, KY5_6278c.

## Modules complete in this genome
- Pentose phosphate pathway (Pentose phosphate cycle) (M00004)
- PRPP biosynthesis, ribose-5P => PRPP (M00005)
- Pentose phosphate pathway, oxidative phase, glucose-6P => ribulose-5P (M00006)
- Pentose phosphate pathway, non-oxidative phase, fructose-6P => ribose-5P (M00007)
